Organism: Medicago truncatula
Source: MapMan bin assignment (PLAZA 5.0)

Genes assigned to this bin (6):
Medtr3g100040, Medtr3g100050, Medtr4g008070, Medtr4g008090, Medtr4g093730, Medtr5g066510

MapMan bin: RNA biosynthesis > transcriptional regulation > C2C2 transcription factor superfamily > GATA trancription factor families > transcription factor (C-GATA)
Identifier: 15.5.1.3.2
Parent bin: RNA biosynthesis > transcriptional regulation > C2C2 transcription factor superfamily > GATA trancription factor families
